# Amino acid metabolism > biosynthesis > pyruvate family > pyruvate-derived amino acids > leucine

Organism: Physcomitrium patens
Source: MapMan bin assignment (PLAZA 5.0)

Amino acid metabolism > biosynthesis > pyruvate family > pyruvate-derived amino acids > leucine > 2-isopropylmalate synthase (2):
LOC112280084 LOC112281412

Amino acid metabolism > biosynthesis > pyruvate family > pyruvate-derived amino acids > leucine > isopropylmalate isomerase heterodimer (3):
LOC112281814, LOC112287860, LOC112291731

Amino acid metabolism > biosynthesis > pyruvate family > pyruvate-derived amino acids > leucine > 3-isopropylmalate dehydrogenase (1):
LOC112274636

Identifier: 4.1.3.2.5
Parent bin: Amino acid metabolism > biosynthesis > pyruvate family > pyruvate-derived amino acids
Child terms with annotated genes: Amino acid metabolism > biosynthesis > pyruvate family > pyruvate-derived amino acids > leucine > 2-isopropylmalate synthase (2); Amino acid metabolism > biosynthesis > pyruvate family > pyruvate-derived amino acids > leucine > isopropylmalate isomerase heterodimer (3); Amino acid metabolism > biosynthesis > pyruvate family > pyruvate-derived amino acids > leucine > 3-isopropylmalate dehydrogenase (1)
